AGORA2 Enterococcus gallinarum ERR2221324: Folate metabolism
Organism: Enterococcus gallinarum ERR2221324
14 reactions and 10 genes.

reaction | equation | compartment | EC | gene rule | PMID
AKP1: alkaline phosphatase (Dihydroneopterin) | 7,8-dihydroneopterin 3-triphosphate(4-) + 3 Water => Dihydroneopterin + 2 proton + 3 hydrogenphosphate | cytosol | 3.1.3.1 | - | -
DHNPA: dihydroneopterin aldolase | Dihydroneopterin => 2-Amino-4-hydroxy-6-hydroxymethyl-7,8-dihydropteridine + glycolaldehyde | cytosol | 4.1.2.25 | - | -
DHPS: dihydropteroate synthase | 2-Amino-4-hydroxy-6-hydroxymethyl-7,8-dihydropteridine + 4-Aminobenzoate => Dihydropteroate + Water | cytosol | 2.5.1.15 | - | -
DHFS: dihydrofolate synthase | ATP + Dihydropteroate + L-glutamate => ADP + 7,8-Dihydrofolate + proton + hydrogenphosphate | cytosol | 6.3.2.12 | (ERR2221324.contigs.RAST.CDS.141 or ERR2221324.contigs.RAST.CDS.3158) and (ERR2221324.contigs.RAST.CDS.141 or ERR2221324.contigs.RAST.CDS.3158) | -
DHFOR2: dihydrofolate reductase | 7,8-Dihydrofolate + Nicotinamide adenine dinucleotide phosphate <=> Folate + Nicotinamide adenine dinucleotide phosphate - reduced | cytosol | 1.5.1.3 | ERR2221324.contigs.RAST.CDS.901 or ERR2221324.contigs.RAST.CDS.1323 | -
DHFR: Dihydrofolate Reductase | 7,8-Dihydrofolate + proton + Nicotinamide adenine dinucleotide phosphate - reduced <=> Nicotinamide adenine dinucleotide phosphate + 5,6,7,8-Tetrahydrofolate | cytosol | 1.5.1.3 | ERR2221324.contigs.RAST.CDS.901 or ERR2221324.contigs.RAST.CDS.1323 | -
FPGS_tm: TetrahydrofolateL-glutamate gamma-ligase (ADP-forming) | ATP + L-glutamate + 5,6,7,8-Tetrahydrofolate => ADP + proton + hydrogenphosphate + Tetrahydrofolyl-[Glu](2) | cytosol | 6.3.2.17 | (ERR2221324.contigs.RAST.CDS.141 or ERR2221324.contigs.RAST.CDS.3158) and (ERR2221324.contigs.RAST.CDS.141 or ERR2221324.contigs.RAST.CDS.3158) | -
FTHFL: Formate-Tetrahydrofolate Ligase | ATP + Formate + 5,6,7,8-Tetrahydrofolate => 10-Formyltetrahydrofolate + ADP + hydrogenphosphate | cytosol | 6.3.2.17 | ERR2221324.contigs.RAST.CDS.3164 or ERR2221324.contigs.RAST.CDS.2356 | -
FPGS7: Folylpolyglutamate Synthetase (10Fthf) | 10-Formyltetrahydrofolate + ATP + 4 L-glutamate => 10-formyltetrahydrofolate-[Glu](5) + ADP + 3 Water + proton + hydrogenphosphate | cytosol | 6.3.2.17 | (ERR2221324.contigs.RAST.CDS.3158 or ERR2221324.contigs.RAST.CDS.141) and (ERR2221324.contigs.RAST.CDS.3158 or ERR2221324.contigs.RAST.CDS.141) | -
MTHFC: Methenyltetrahydrofolate Cyclohydrolase | Water + 5,10-Methenyltetrahydrofolate <=> 10-Formyltetrahydrofolate + proton | cytosol | 3.5.4.9 | (ERR2221324.contigs.RAST.CDS.3164 or ERR2221324.contigs.RAST.CDS.2356) or (ERR2221324.contigs.RAST.CDS.2786 and ERR2221324.contigs.RAST.CDS.2786) | -
GLUFORT: Glutamate formiminotransferase (EC 2.1.2.5) @ Glutamate formyltransferase | 5-Formiminotetrahydrofolate + L-glutamate <=> N-Formimidoyl-L-glutamate + proton + 5,6,7,8-Tetrahydrofolate | cytosol | 2.1.2.5 | ERR2221324.contigs.RAST.CDS.3166 | -
FORTHFC: Formiminotetrahydrofolate Cyclodeaminase (Ec 4.3.1.4) | 5-Formiminotetrahydrofolate + 2 proton <=> 5,10-Methenyltetrahydrofolate + Ammonium | cytosol | 3.2.1.18 | ERR2221324.contigs.RAST.CDS.3165 | -
MTHFD: Methylenetetrahydrofolate Dehydrogenase (NADP) | 5,10-Methylenetetrahydrofolate + Nicotinamide adenine dinucleotide phosphate <=> 5,10-Methenyltetrahydrofolate + Nicotinamide adenine dinucleotide phosphate - reduced | cytosol | 1.5.1.5 | ERR2221324.contigs.RAST.CDS.2786 and ERR2221324.contigs.RAST.CDS.2786 | -
FTHFCL: 5-Formethyltetrahydrofolate Cyclo-Ligase | 5-formyltetrahydrofolate(2-) + ATP => ADP + 5,10-Methenyltetrahydrofolate + hydrogenphosphate | cytosol | 6.3.3.2 | ERR2221324.contigs.RAST.CDS.1414 | -